External stimuli response > light > red/far red light > substrate adaptor of phytochrome signalling SCF ubiquitin ligase (AFR)
Zoysia japonica ssp. nagirizaki, MapMan bin assignment (PLAZA 5.0)

Identifier: 26.1.1.5
Parent bin: External stimuli response > light > red/far red light

Genes assigned to this bin (1):
- Zjn_sc00051.1.g02190.1.am.mk
